A KEGG organism pathway
Organism: Hymenobacter tibetensis (Prokaryotes > Bacteria > Bacteroidota > Hymenobacter)
Projected from a reference pathway through KEGG orthologs, so not all of it need apply to this organism.

Reaction sequence 1
(1) L-Serine <=> O-Acetyl-L-serine. L-Serine + Acetyl-CoA <=> O-Acetyl-L-serine + CoA (R00586, EC 2.3.1.30). Catalysed by serine O-acetyltransferase: MTX78_04830.
(2) O-Acetyl-L-serine + Hydrogen sulfide => L-Cysteine. O-Acetyl-L-serine + Hydrogen sulfide <=> L-Cysteine + Acetate (R00897, EC 2.5.1.47). Catalysed by cysteine synthase: cysK (MTX78_04825), MTX78_14020.

Reaction sequence 2 (genes listed for only part of it)
(1) L-Aspartate => 4-Phospho-L-aspartate. ATP + L-Aspartate <=> ADP + 4-Phospho-L-aspartate (R00480, EC 2.7.2.4). Catalysed by aspartate kinase: MTX78_06275, MTX78_07855, MTX78_10030; bifunctional aspartokinase / homoserine dehydrogenase 1: thrA (MTX78_22175).
(2) 4-Phospho-L-aspartate => L-Aspartate 4-semialdehyde. L-Aspartate 4-semialdehyde + Orthophosphate + NADP+ <=> 4-Phospho-L-aspartate + NADPH + H+ (R02291, EC 1.2.1.11). Catalysed by aspartate-semialdehyde dehydrogenase: MTX78_20125.
(3) L-Aspartate 4-semialdehyde <=> L-Homoserine. L-Homoserine + NAD+ <=> L-Aspartate 4-semialdehyde + NADH + H+ (R01773, EC 1.1.1.3). Catalysed by homoserine dehydrogenase: MTX78_20195; bifunctional aspartokinase / homoserine dehydrogenase 1: thrA. Alternatively: L-Homoserine + NADP+ <=> L-Aspartate 4-semialdehyde + NADPH + H+ (R01775, EC 1.1.1.3). Catalysed by homoserine dehydrogenase: MTX78_20195; bifunctional aspartokinase / homoserine dehydrogenase 1: thrA.
(4) L-Homoserine <=> O-Succinyl-L-homoserine. Succinyl-CoA + L-Homoserine <=> CoA + O-Succinyl-L-homoserine (R01777, EC 2.3.1.46). Catalysed by homoserine O-acetyltransferase/O-succinyltransferase: metX (MTX78_20175).
(5) O-Succinyl-L-homoserine => L-Cystathionine. Reaction R03260. No gene is listed for this step.
(6) From the product of step 3: L-Homoserine => O-Phospho-L-homoserine. ATP + L-Homoserine <=> ADP + O-Phospho-L-homoserine (R01771, EC 2.7.1.39). Catalysed by homoserine kinase: MTX78_22180.
(7) O-Phospho-L-homoserine => L-Cystathionine. Reaction R13363. No gene is listed for this step.
(8) L-Cystathionine => L-Homocysteine. L-Cystathionine + H2O <=> L-Homocysteine + Ammonia + Pyruvate (R01286, EC 4.4.1.13). Catalysed by cysteine-S-conjugate beta-lyase: MTX78_18245.
(9) L-Homocysteine => L-Methionine. 5-Methyltetrahydrofolate + L-Homocysteine <=> Tetrahydrofolate + L-Methionine (R00946, EC 2.1.1.13). Catalysed by 5-methyltetrahydrofolate--homocysteine methyltransferase: metH (MTX78_00220).

Reaction sequence 3 (genes listed for only part of it)
(1) L-Methionine => S-Adenosyl-L-methionine. Orthophosphate + Diphosphate + S-Adenosyl-L-methionine <=> ATP + L-Methionine + H2O (R00177, EC 2.5.1.6). Catalysed by S-adenosylmethionine synthetase: metK (MTX78_20050).
(2) S-Adenosyl-L-methionine => S-Adenosyl-L-homocysteine. Reaction R04858. No gene is listed for this step.
(3) S-Adenosyl-L-homocysteine => L-Homocysteine. S-Adenosyl-L-homocysteine + H2O <=> Adenosine + L-Homocysteine (R00192, EC 3.13.2.1). Catalysed by adenosylhomocysteinase: ahcY (MTX78_19635).
(4) L-Serine + L-Homocysteine => L-Cystathionine. Reaction R01290. No gene is listed for this step.

Further reactions
- S-Adenosyl-L-methionine => S-Adenosylmethioninamine. S-Adenosyl-L-methionine + H+ <=> S-Adenosylmethioninamine + CO2 (R00178, EC 4.1.1.50). Catalysed by S-adenosylmethionine decarboxylase: MTX78_06750.
- S-Adenosylmethioninamine => 5'-Methylthioadenosine. S-Adenosylmethioninamine + Putrescine <=> 5'-Methylthioadenosine + Spermidine (R01920, EC 2.5.1.16). Catalysed by spermidine synthase: MTX78_06730.
- Methanethiol => L-Methionine. O-Acetyl-L-homoserine + Methanethiol <=> L-Methionine + Acetate (R00651, EC 2.5.1.49). Catalysed by O-acetylhomoserine (thiol)-lyase: MTX78_20170.
- L-Homoserine => O-Acetyl-L-homoserine. Acetyl-CoA + L-Homoserine <=> CoA + O-Acetyl-L-homoserine (R01776, EC 2.3.1.31). Catalysed by homoserine O-acetyltransferase/O-succinyltransferase: metX.
- O-Acetyl-L-homoserine => L-Homocysteine. O-Acetyl-L-homoserine + Hydrogen sulfide <=> L-Homocysteine + Acetate (R01287, EC 2.5.1.49). Catalysed by O-acetylhomoserine (thiol)-lyase: MTX78_20170.
- O-Acetyl-L-homoserine => L-Homocysteine. O-Acetyl-L-homoserine + Thiosulfate + Thioredoxin + H+ <=> L-Homocysteine + Sulfite + Thioredoxin disulfide + Acetate (R02026). Catalysed by O-acetylhomoserine (thiol)-lyase: MTX78_20170.
- 2-Oxobutanoate <=> (S)-2-Aminobutanoate. (S)-2-Aminobutanoate + 2-Oxoglutarate <=> 2-Oxobutanoate + L-Glutamate (R10991, EC 2.6.1.42). Catalysed by branched-chain amino acid aminotransferase: MTX78_05650, MTX78_11705, MTX78_17440.
- L-Cysteine <=> Pyruvate. L-Cysteine + H2O <=> Hydrogen sulfide + Pyruvate + Ammonia (R00782, EC 4.4.1.13). Catalysed by cysteine-S-conjugate beta-lyase: MTX78_18245.
- 3-Sulfino-L-alanine => 3-Sulfinylpyruvate. 3-Sulfino-L-alanine + 2-Oxoglutarate <=> 3-Sulfinylpyruvate + L-Glutamate (R02619, EC 2.6.1.1). Catalysed by aspartate aminotransferase: MTX78_06285, MTX78_10110, MTX78_15565, MTX78_03625.
- L-Cysteine <=> Mercaptopyruvate. L-Cysteine + 2-Oxoglutarate <=> Mercaptopyruvate + Glutamate (R00896, EC 2.6.1.1). Catalysed by aspartate aminotransferase: MTX78_06285, MTX78_10110, MTX78_15565, MTX78_03625.
- L-Cysteate <=> 3-Sulfopyruvate. L-Cysteate + 2-Oxoglutarate <=> 3-Sulfopyruvate + L-Glutamate (R02433, EC 2.6.1.1). Catalysed by aspartate aminotransferase: MTX78_06285, MTX78_10110, MTX78_15565, MTX78_03625.
- L-Cystine => Thiocysteine. L-Cystine + H2O <=> Pyruvate + Ammonia + Thiocysteine (R02408, EC 4.4.1.13). Catalysed by cysteine-S-conjugate beta-lyase: MTX78_18245.
- L-Serine => Dehydroalanine. L-Serine <=> Dehydroalanine + H2O (R00590, EC 4.3.1.17). Catalysed by L-serine dehydratase: sdaAB (MTX78_11530), sdaAA (MTX78_02040).
- O-Phospho-L-serine <=> 3-Phosphonooxypyruvate. O-Phospho-L-serine + 2-Oxoglutarate <=> 3-Phosphonooxypyruvate + L-Glutamate (R04173, EC 2.6.1.52). Catalysed by phosphoserine aminotransferase: MTX78_08415.
- 3-Phosphonooxypyruvate <=> 3-Phospho-D-glycerate. 3-Phospho-D-glycerate + NAD+ <=> 3-Phosphonooxypyruvate + NADH + H+ (R01513, EC 1.1.1.95). Catalysed by D-3-phosphoglycerate dehydrogenase / 2-oxoglutarate reductase: MTX78_09750, serA (MTX78_16825).
- O-Phospho-L-serine => L-Cysteine. O-Phospho-L-serine + Hydrogen sulfide <=> L-Cysteine + Orthophosphate (R07274, EC 2.5.1.47). Catalysed by cysteine synthase: cysK, MTX78_14020.
- 1-Aminocyclopropane-1-carboxylate => 2-Oxobutanoate. 1-Aminocyclopropane-1-carboxylate + H2O <=> 2-Oxobutanoate + Ammonia (R00997, EC 3.5.99.7). Catalysed by 1-aminocyclopropane-1-carboxylate deaminase: MTX78_02225.
- L-Methionine S-oxide => L-Methionine. L-Methionine + Thioredoxin disulfide + H2O <=> L-Methionine S-oxide + Thioredoxin (R02025, EC 1.8.4.14). Catalysed by L-methionine (R)-S-oxide reductase: MTX78_21705.
- (2R)-3-Sulfolactate <=> 3-Sulfopyruvate. (2R)-3-Sulfolactate + NAD+ <=> 3-Sulfopyruvate + NADH + H+ (R07136, EC 1.1.1.37). Catalysed by malate dehydrogenase: mdh (MTX78_05465).

Compounds on the reference map, across all species
S-Adenosyl-L-methionine; S-Adenosyl-L-homocysteine; Pyruvate; L-Alanine; L-Aspartate; Glutathione; Sulfate; L-Serine; L-Methionine; Sulfite; L-Cysteine; 2-Oxobutanoate; L-Homocysteine; 5'-Methylthioadenosine; 3-Phospho-D-glycerate; L-Homoserine; Hydrogen sulfide; Methanethiol; L-Aspartate 4-semialdehyde; L-Cystine; L-Cysteate; 3-Sulfino-L-alanine; D-Cysteine; Mercaptopyruvate; O-Acetyl-L-serine; O-Phospho-L-serine; O-Acetyl-L-homoserine; O-Succinyl-L-homoserine; S-Adenosylmethioninamine; 4-Methylthio-2-oxobutanoic acid; 1-Aminocyclopropane-1-carboxylate; L-Homocystine; Thiocysteine; Dehydroalanine; L-Cystathionine; (S)-2-Aminobutanoate; L-Methionine S-oxide; 4-Phospho-L-aspartate; 5-Methylthio-D-ribose; N-Formylmethionine; 3-Phosphonooxypyruvate; S-Inosyl-L-homocysteine; S-Ribosyl-L-homocysteine; S-Methyl-5-thio-D-ribose 1-phosphate; S-Methyl-5-thio-D-ribulose 1-phosphate; Nicotianamine; Aminoacyl-L-methionine; S-Glutathionyl-L-cysteine; 3-Sulfinylpyruvate; 3-Sulfopyruvate; 3-Mercaptolactate; S-Sulfo-L-cysteine; Ethylene; 3-(Methylthio)propanoate; Sulfur dioxide; 1-Deoxy-D-xylulose 5-phosphate; HSO3-; (S)-3-Sulfolactate; (2R)-3-Sulfolactate; 1,2-Dihydroxy-5-(methylthio)pent-1-en-3-one; 2,3-Diketo-5-methylthiopentyl-1-phosphate; 2-Hydroxy-3-keto-5-methylthiopentenyl-1-phosphate; N-Acyl-L-homoserine lactone; 5'-S-Methyl-5'-thioinosine; gamma-L-Glutamyl-L-2-aminobutyrate; Ophthalmate; S-Methyl-1-thio-D-xylulose 5-phosphate

This pathway is Cysteine and methionine metabolism - Hymenobacter tibetensis.
KEGG pathway htb00270
Class: Metabolism > Amino acid metabolism

Cysteine and methionine are sulfur-containing amino acids. Cysteine is synthesized from serine through different pathways in different organism groups. In bacteria and plants, cysteine is converted from serine (via acetylserine) by transfer of hydrogen sulfide. In animals, methionine-derived homocysteine is used as sulfur source and its condensation product with serine (cystathionine) is converted to cysteine. Cysteine is metabolized to pyruvate in multiple routes. Methionine is an essential amino acid, which animals cannot synthesize. In bacteria and plants, methionine is synthesized from aspartate. S-Adenosylmethionine (SAM), synthesized from methionine and ATP, is a methyl group donor in many important transfer reactions including DNA methylation for regulation of gene expression. SAM may also be used to regenerate methionine in the methionine salvage pathway.

Modules complete in this genome
- Cysteine biosynthesis, serine => cysteine (M00021)

Related pathways
- Glycolysis / Gluconeogenesis; Alanine, aspartate and glutamate metabolism; Glycine, serine and threonine metabolism; Valine, leucine and isoleucine biosynthesis; Taurine and hypotaurine metabolism; Glutathione metabolism; Pyruvate metabolism; Propanoate metabolism; Pantothenate and CoA biosynthesis; Terpenoid backbone biosynthesis; Sulfur metabolism
